One subsystem of Gemmobacter-aquarius (paromita98/RECONSTRUCTION-OF-GENOME-SCALE-METABOLIC-MODEL), a genome-scale metabolic model of Paragemmobacter aquarius: 5 reactions and 2 genes.

- NAD + CoA + 3-Oxopropanoate => CO2 + NADH + Acetyl-CoA in the cytosol. 3-Oxopropanoate:NAD+ oxidoreductase (decarboxylating, CoA-acetylating) (EC 1.2.1.18), encoded by NZ_CP028918_1_1631166_1629670. KEGG R00705; MetaNetX MNXR101665.
- NADP + CoA + 3-Oxopropanoate => CO2 + NADPH + Acetyl-CoA in the cytosol. 3-Oxopropanoate:NADP+ oxidoreductase (decarboxylating, CoA-acetylating) (EC 1.2.1.18), encoded by NZ_CP028918_1_1631166_1629670. KEGG R00706; MetaNetX MNXR106650.
- NADP + CoA + 3-Oxopropanoate <=> H+ + NADPH + Malonyl-CoA in the cytosol. 3-oxopropanoate:NADP+ oxidoreductase (CoA-malonylating) (EC 1.2.1.18), encoded by NZ_CP028918_1_1631166_1629670. KEGG R00740; MetaNetX MNXR106663.
- L-Alanine + 3-Oxopropanoate <=> Pyruvate + beta-Alanine in the cytosol. L-Alanine:3-oxopropanoate aminotransferase (EC 2.6.1.18), encoded by NZ_CP028918_1_1354945_1356222. KEGG R00907; MetaNetX MNXR95865.
- L-Alanine + 3-Oxo-2-methylpropanoate <=> Pyruvate + L-3-Amino-isobutyrate in the cytosol. L-Alanine:3-oxopropanoate aminotransferase (EC 2.6.1.18), encoded by NZ_CP028918_1_1354945_1356222.

Subsystem: beta-alanine degradation II